One subsystem of 2025884.3 (emmamglass/ProbioticsAndWomensHealth), a genome-scale metabolic model of Aggregatibacter kilianii: 39 reactions.
The model file names no subsystems; reactions are grouped by the subsystem or pathway that their identifiers have in BiGG, VMH, KEGG or MetaCyc, so a group may be only a fragment of its pathway.

1. Abc-Type Manganese Permease Complex, EC 3.6.3.35, 3.A.1.15.-, 7.2.2.c
   Mn2+ [extracellular] + H2O [extracellular] + ATP [cytosol] <=> Mn2+ [cytosol] + ADP [cytosol] + Phosphate [cytosol] + H+ [cytosol]

2. Light_rxn_2
   3 Phosphate [extracellular] + 14 H+ [extracellular] + 3 ADP [cytosol] <=> 3 H2O [cytosol] + 3 ATP [cytosol] + 11 H+ [cytosol]

3. Mg2+-Importing Atpase, EC 3.6.3.2, 7.2.2.m
   Mg [extracellular] + H2O [extracellular] + ATP [cytosol] => ADP [cytosol] + Phosphate [cytosol] + H+ [cytosol] + Mg [cytosol]

4. Light_rxn_1
   2 NADPH [cytosol] + O2 [cytosol] + 14 H+ [cytosol] => 2 H2O [extracellular] + 2 NADP [cytosol] + 12 H+ [extracellular]

5. Thiamine transport via diffusion (extracellular to periplasm)
   Thiamin [extracellular] <=> Thiamin [cytosol]

6. nitrite Reductase (Ubiquinole-8, periplasm)
   Nitrite [extracellular] + 3 Ubiquinol-8 [extracellular] + H+ [extracellular] => 2 H2O [cytosol] + NH3 [cytosol] + 3 Ubiquinone-8 [cytosol]

7. Rxnbwi-115367.Ce
   Co2+ [extracellular] + H2O [extracellular] + ATP [cytosol] <=> ADP [cytosol] + Phosphate [cytosol] + H+ [cytosol] + Co2+ [cytosol]

8. Cotransport of L-leucine and H+
   2 L-Leucine [extracellular] + 2 H+ [extracellular] <=> 2 H+ [cytosol] + 2 L-Leucine [cytosol]

9. L-proline transport via diffusion (extracellular to periplasm)
   L-Proline [extracellular] <=> L-Proline [cytosol]

10. TRANS-RXN-227.cm
   Citrulline [extracellular] <=> Citrulline [cytosol]

11. Chloride/Proton Antiport
   2 Cl- [extracellular] + H+ [extracellular] <=> H+ [cytosol] + 2 Cl- [cytosol]

12. Cotransport of L-methionine and H+
   2 L-Methionine [extracellular] + 2 H+ [extracellular] <=> 2 L-Methionine [cytosol] + 2 H+ [cytosol]

13. L-tyrosine transport via diffusion (extracellular to periplasm)
   L-Tyrosine [extracellular] <=> L-Tyrosine [cytosol]

14. Trithionate Reductase
   Trithionate [extracellular] + Ubiquinol-8 [extracellular] <=> Sulfite [cytosol] + H2S2O3 [cytosol] + Ubiquinone-8 [cytosol]

15. deoxyuridine transport via diffusion (extracellular to periplasm)
   Deoxyuridine [extracellular] <=> Deoxyuridine [cytosol]

16. Nonpolar-Amino-Acid-Transporting Atpase, EC 3.6.3.22
   L-Proline [extracellular] + H2O [extracellular] + ATP [cytosol] => ADP [cytosol] + Phosphate [cytosol] + H+ [cytosol] + L-Proline [cytosol]

17. Folate Transport (Plasma Membrane)
   Folate [extracellular] <=> Folate [cytosol]

18. TRANS-RXN0-240.cp
   BIOT [extracellular] <=> BIOT [cytosol]

19. Trans-Rxnavi-26458.Ce.Brachyexp.Inosine_Inosine
   Inosine [extracellular] <=> Inosine [cytosol]

20. Riboflavin permease
   Riboflavin [extracellular] <=> Riboflavin [cytosol]

21. Cotransport of L-phenylalanine and H+
   2 L-Phenylalanine [extracellular] + 2 H+ [extracellular] <=> 2 L-Phenylalanine [cytosol] + 2 H+ [cytosol]

22. calcium (Ca+2) transport via diffusion (extracellular to periplasm)
   Ca2+ [extracellular] <=> Ca2+ [cytosol]

23. Nonpolar-Amino-Acid-Transporting Atpase, EC 3.6.3.22
   L-Valine [extracellular] + H2O [extracellular] + ATP [cytosol] => ADP [cytosol] + Phosphate [cytosol] + H+ [cytosol] + L-Valine [cytosol]

24. tryptophan uptake
   L-Tryptophan [extracellular] <=> L-Tryptophan [cytosol]

25. Nicotinamide Transport
   Nicotinamide [extracellular] <=> Nicotinamide [cytosol]

26. Cotransport of L-histidine and H+
   2 H+ [extracellular] + 2 L-Histidine [extracellular] <=> 2 H+ [cytosol] + 2 L-Histidine [cytosol]

27. Pyridoxine active transporter
   H2O [cytosol] + ATP [cytosol] + Pyridoxol [extracellular] => ADP [cytosol] + Phosphate [cytosol] + H+ [cytosol] + Pyridoxol [cytosol]

28. Potassium uptake, EC 1.A.1.-.-
   K+ [extracellular] <=> K+ [cytosol]

29. aspartate-glutamate peroxisomal shuttle
   L-Glutamate [extracellular] + L-Aspartate [extracellular] <=> L-Glutamate [cytosol] + L-Aspartate [cytosol]

30. Cotransport of L-alanine and H+
   2 L-Alanine [extracellular] + 2 H+ [extracellular] <=> 2 L-Alanine [cytosol] + 2 H+ [cytosol]

31. L-Lysine Transport Out Via Proton Antiport Reversible
   L-Lysine [extracellular] + H+ [extracellular] <=> L-Lysine [cytosol] + H+ [cytosol]

32. D-Glucose Transport Via Pep:Pyr Pts
   D-Glucose [extracellular] + Phosphoenolpyruvate [cytosol] => Pyruvate [cytosol] + D-glucose-6-phosphate [cytosol]

33. Nonpolar-Amino-Acid-Transporting Atpase, EC 3.6.3.22
   L-Isoleucine [extracellular] + H2O [extracellular] + ATP [cytosol] => ADP [cytosol] + Phosphate [cytosol] + H+ [cytosol] + L-Isoleucine [cytosol]

34. Cotransport of L-cysteine and H+
   2 H+ [extracellular] + 2 L-Cysteine [extracellular] <=> 2 H+ [cytosol] + 2 L-Cysteine [cytosol]

35. Trans-Rxnbwi-115637.Ce.Maizeexp.Thr_Thr
   H+ [extracellular] + L-Threonine [extracellular] <=> H+ [cytosol] + L-Threonine [cytosol]

36. sodium independent glutamine/arginine exchange
   L-Arginine [extracellular] + L-Glutamine [extracellular] <=> L-Arginine [cytosol] + L-Glutamine [cytosol]

37. Cotransport of L-serine and H+
   2 L-Serine [extracellular] + 2 H+ [extracellular] <=> 2 L-Serine [cytosol] + 2 H+ [cytosol]

38. Trans-Rxnbwi-115362.Ce.Maizeexp.Asn_Asn
   L-Asparagine [extracellular] <=> L-Asparagine [cytosol]

39. Cotransport of L-glycine and H+
   2 Glycine [extracellular] + 2 H+ [extracellular] <=> 2 Glycine [cytosol] + 2 H+ [cytosol]

Subsystem: Transport